One subsystem of EMBL GEMs Labrenzia alexandrii DFL 11, a genome-scale metabolic model of Labrenzia alexandrii DFL 11: 94 reactions and 6 genes.
The model file names no subsystems; reactions are grouped by the subsystem or pathway that their identifiers have in BiGG, VMH, KEGG or MetaCyc, so a group may be only a fragment of its pathway.

reaction | equation | compartment | EC | gene rule | PMID
23cAMP transport via diffusion (extracellular to periplasm) | 2',3'-Cyclic AMP [extracellular space] ⇌ 2',3'-Cyclic AMP [periplasm] | several | - | - | -
23cCMP transport via diffusion (extracellular to periplasm) | 2',3'-Cyclic CMP [extracellular space] ⇌ 2',3'-Cyclic CMP [periplasm] | several | - | - | -
23cGMP transport via diffusion (extracellular to periplasm) | 2',3'-Cyclic GMP [extracellular space] ⇌ 2',3'-Cyclic GMP [periplasm] | several | - | - | -
23cUMP transport via diffusion (extracellular to periplasm) | 2',3'-Cyclic UMP [extracellular space] ⇌ 2',3'-Cyclic UMP [periplasm] | several | - | - | -
D Glycerate 2 phosphate transport via diffusion extracellular to periplasm | D-Glycerate 2-phosphate [extracellular space] ⇌ D-Glycerate 2-phosphate [periplasm] | several | - | WP_008195196.1 | -
3 hydroxyphenylacetic acid transport via diffusion extracellular to periplasm | 3 Hydroxyphenylacetic acid [extracellular space] ⇌ 3 Hydroxyphenylacetic acid [periplasm] | several | - | WP_008195196.1 or WP_008197054.1 | -
3 Phospho D glycerate transport via diffusion extracellular to periplasm | 3-Phospho-D-glycerate [extracellular space] ⇌ 3-Phospho-D-glycerate [periplasm] | several | - | WP_008195196.1 | -
Cisaconitat transport via diffusion extracellular to periplasm | Cis-Aconitate [extracellular space] ⇌ Cis-Aconitate [periplasm] | several | - | WP_008195196.1 | -
Acetate transport via diffusion (extracellular to periplasm) | Acetate [extracellular space] ⇌ Acetate [periplasm] | several | - | WP_008192700.1 | -
Agmatine transport via diffusion (extracellular to periplasm) | Agmatine [extracellular space] ⇌ Agmatine [periplasm] | several | - | - | -
L-arabinose transport via diffusion (extracellular to periplasm) | L-Arabinose [extracellular space] ⇌ L-Arabinose [periplasm] | several | - | - | -
Arsenite transport via diffusion (extracellular to periplasm) | Arsenite [extracellular space] ⇌ Arsenite [periplasm] | several | - | - | -
L-aspartate transport via diffusion (extracellular to periplasm) | L-Aspartate [extracellular space] ⇌ L-Aspartate [periplasm] | several | - | - | -
Butanesulfonate transport via diffusion (extracellular to periplasm) | Butanesulfonate [extracellular space] ⇌ Butanesulfonate [periplasm] | several | - | WP_008192700.1 | -
Butyrate transport via diffusion (extracellular to periplasm) | Butyrate (n-C4:0) [extracellular space] ⇌ Butyrate (n-C4:0) [periplasm] | several | - | WP_008192700.1 | -
Calcium (Ca+2) transport via diffusion (extracellular to periplasm) | Calcium [extracellular space] ⇌ Calcium [periplasm] | several | 3.6.3.8 | WP_008192700.1 | -
Cadmium (Cd+2) transport via diffusion (extracellular to periplasm) | Cadmium [extracellular space] ⇌ Cadmium [periplasm] | several | - | WP_008192700.1 | -
Choline transport via diffusion (extracellular to periplasm) | Choline [extracellular space] ⇌ Choline [periplasm] | several | - | - | -
Cellobiose transport transport via diffusion extracellular to periplasm | Cellobiose [extracellular space] ⇌ Cellobiose [periplasm] | several | - | WP_008195196.1 or WP_008197054.1 | -
Cellobiose transport via permease | Cellobiose [periplasm] → Cellobiose [cytosol] | several | - | - | -
Chloride (Cl-1) transport via diffusion (extracellular to periplasm) | Chloride [extracellular space] ⇌ Chloride [periplasm] | several | - | WP_008192700.1 | -
CO2 transport via diffusion (extracellular to periplasm) | CO2 [extracellular space] ⇌ CO2 [periplasm] | several | - | WP_008192700.1 | -
Cobalt (Co+2) transport via diffusion (extracellular to periplasm) | Co2+ [extracellular space] ⇌ Co2+ [periplasm] | several | - | WP_008192700.1 | -
Copper (Cu+2) transport via diffusion (extracellular to periplasm) | Cu2+ [extracellular space] ⇌ Cu2+ [periplasm] | several | - | WP_008192700.1 | -
Copper (Cu+1) transport via diffusion (extracellular to periplasm) | Cu+ [extracellular space] ⇌ Cu+ [periplasm] | several | - | WP_008192700.1 | -
Cytidine transport via diffusion (extracellular to periplasm) | Cytidine [extracellular space] ⇌ Cytidine [periplasm] | several | - | - | -
D-Alanine transport via diffusion (extracellular to periplasm) | D-Alanine [extracellular space] ⇌ D-Alanine [periplasm] | several | - | - | -
D-arabinose transport via diffusion (extracellular to periplasm) | D Arabinose [extracellular space] ⇌ D Arabinose [periplasm] | several | - | WP_008195196.1 or WP_008197054.1 | -
Decanoate transport via diffusion (extracellular to periplasm) | Decanoate (n-C10:0) [extracellular space] ⇌ Decanoate (n-C10:0) [periplasm] | several | - | - | -
Deoxyribose transport via diffusion extracellular to periplasm | Deoxyribose [extracellular space] ⇌ Deoxyribose [periplasm] | several | - | WP_008195196.1 | -
Ethanesulfonate transport via diffusion (extracellular to periplasm) | Ethanesulfonate [extracellular space] ⇌ Ethanesulfonate [periplasm] | several | - | WP_008192700.1 | -
Ethanol transport via diffusion (extracellular to periplasm) | Ethanol [extracellular space] ⇌ Ethanol [periplasm] | several | - | WP_008192700.1 | -
Iron (II) transport via diffusion (extracellular to periplasm) | Fe2+ [extracellular space] ⇌ Fe2+ [periplasm] | several | - | WP_008192700.1 | -
Iron (III) transport via diffusion (extracellular to periplasm) | Fe3+ [extracellular space] ⇌ Fe3+ [periplasm] | several | - | WP_008192700.1 | -
Formamide transport via diffusion extracellular to periplasm | Formamide [extracellular space] ⇌ Formamide [periplasm] | several | - | WP_008195196.1 | -
Formate transport via diffusion (extracellular to periplasm) | Formate [extracellular space] ⇌ Formate [periplasm] | several | - | WP_008192700.1 | -
D-fructose transport via diffusion (extracellular to periplasm) | D-Fructose [extracellular space] ⇌ D-Fructose [periplasm] | several | - | - | -
Glycero-3-phosphocholine transport via diffusion (extracellular to periplasm) | Sn-Glycero-3-phosphocholine [extracellular space] ⇌ Sn-Glycero-3-phosphocholine [periplasm] | several | - | - | -
Glycero-3-phospho-1-inositol transport via diffusion (extracellular to periplasm) | Sn-Glycero-3-phospho-1-inositol [extracellular space] ⇌ Sn-Glycero-3-phospho-1-inositol [periplasm] | several | - | - | -
Glycerophosphserine transport via diffusion (extracellular to periplasm) | Glycerophosphoserine [extracellular space] ⇌ Glycerophosphoserine [periplasm] | several | - | - | -
Glucose transport via diffusion (extracellular to periplasm) | D-Glucose [extracellular space] ⇌ D-Glucose [periplasm] | several | - | - | -
D-glucuronat transport via diffusion (extracellular to periplasm) | D-Glucuronate [extracellular space] ⇌ D-Glucuronate [periplasm] | several | - | WP_008192700.1 | -
Glycine betaine transport via diffusion (extracellular to periplasm) | Glycine betaine [extracellular space] ⇌ Glycine betaine [periplasm] | several | - | - | -
Glycerol-2-phosphate transport via diffusion (extracellular to periplasm) | Glycerol 2-phosphate [extracellular space] ⇌ Glycerol 2-phosphate [periplasm] | several | - | - | -
Glycolate transport via diffusion (extracellular to periplasm) | Glycolate [extracellular space] ⇌ Glycolate [periplasm] | several | - | - | -
Glycerol transport via diffusion (extracellular to periplasm) | Glycerol [extracellular space] ⇌ Glycerol [periplasm] | several | - | WP_008192700.1 | -
Glycine transport via diffusion (extracellular to periplasm) | Glycine [extracellular space] ⇌ Glycine [periplasm] | several | - | - | -
Guanosine transport via diffusion (extracellular to periplasm) | Guanosine [extracellular space] ⇌ Guanosine [periplasm] | several | - | - | -
H2O transport via diffusion (extracellular to periplasm) | H2O [extracellular space] ⇌ H2O [periplasm] | several | - | WP_008188981.1 or WP_008189386.1 or WP_008190222.1 or WP_008192700.1 (can also be spontaneous) | -
Hydrogen transport via diffusion (extracellular to periplasm) | H2 [extracellular space] ⇌ H2 [periplasm] | several | - | WP_008192700.1 | -
Mercury (Hg+2) transport via diffusion (extracellular to periplasm) | Hg2+ [extracellular space] ⇌ Hg2+ [periplasm] | several | - | - | -
L-histidine transport via diffusion (extracellular to periplasm) | L-Histidine [extracellular space] ⇌ L-Histidine [periplasm] | several | - | - | -
Proton transport via diffusion (extracellular to periplasm) | H+ [extracellular space] ⇌ H+ [periplasm] | several | - | WP_008192700.1 | -
Hypoxanthine transport via diffusion (extracellular to periplasm) | Hypoxanthine [extracellular space] ⇌ Hypoxanthine [periplasm] | several | - | WP_008192700.1 | -
Citrate transport via diffusion extracellular to periplasm | Isocitrate [extracellular space] ⇌ Isocitrate [periplasm] | several | - | WP_008195196.1 | -
L-isoleucine transport via diffusion (extracellular to periplasm) | L-Isoleucine [extracellular space] ⇌ L-Isoleucine [periplasm] | several | - | WP_008192700.1 | -
Isethionate transport via diffusion (extracellular to periplasm) | Isethionic acid [extracellular space] ⇌ Isethionic acid [periplasm] | several | - | WP_008192700.1 | -
Potassium transport via diffusion (extracellular to periplasm) | Potassium [extracellular space] ⇌ Potassium [periplasm] | several | - | WP_008192700.1 | -
L-leucine transport via diffusion (extracellular to periplasm) | L-Leucine [extracellular space] ⇌ L-Leucine [periplasm] | several | - | WP_008192700.1 | -
L-lactate transport via diffusion (extracellular to periplasm) | L-Lactate [extracellular space] ⇌ L-Lactate [periplasm] | several | - | - | -
L-lysine transport via diffusion (extracellular to periplasm) | L-Lysine [extracellular space] ⇌ L-Lysine [periplasm] | several | - | WP_008192700.1 | -
Methanol transport via diffusion (extracellular to periplasm) | Methanol [extracellular space] ⇌ Methanol [periplasm] | several | - | WP_008192700.1 | -
L-methionine transport via diffusion (extracellular to periplasm) | L-Methionine [extracellular space] ⇌ L-Methionine [periplasm] | several | - | - | -
Magnesium (Mg+2) transport via diffusion (extracellular to periplasm) | Magnesium [extracellular space] ⇌ Magnesium [periplasm] | several | - | WP_008192700.1 | -
Manganese (Mn+2) transport via diffusion (extracellular to periplasm) | Mn2+ [extracellular space] ⇌ Mn2+ [periplasm] | several | - | WP_008192700.1 | -
Molybdate transport via diffusion (extracellular to periplasm) | Molybdate [extracellular space] ⇌ Molybdate [periplasm] | several | - | WP_008192700.1 | -
Methanesulfonate transport via diffusion (extracellular to periplasm) | Methanesulfonate [extracellular space] ⇌ Methanesulfonate [periplasm] | several | - | WP_008192700.1 | -
Sodium transport via diffusion (extracellular to periplasm) | Sodium [extracellular space] ⇌ Sodium [periplasm] | several | - | WP_008192700.1 | -
Ammonia transport via diffusion (extracellular to periplasm) | Ammonium [extracellular space] ⇌ Ammonium [periplasm] | several | - | WP_008192700.1 (can also be spontaneous) | -
Nickel transport via diffusion (extracellular to periplasm) | Nickel [extracellular space] ⇌ Nickel [periplasm] | several | - | WP_008192700.1 | -
Nitrite transport via diffusion (extracellular to periplasm) | Nitrite [extracellular space] ⇌ Nitrite [periplasm] | several | - | WP_008192700.1 | -
Nitrate transport via diffusion (extracellular to periplasm) | Nitrate [extracellular space] ⇌ Nitrate [periplasm] | several | - | WP_008192700.1 | -
Oxaloacetate transport via diffusion extracellular to periplasm | Oxaloacetate [extracellular space] ⇌ Oxaloacetate [periplasm] | several | 5.3.2.2 | WP_008195196.1 | -
Octanoate transport via diffusion (extracellular to periplasm) | Octanoate (n-C8:0) [extracellular space] ⇌ Octanoate (n-C8:0) [periplasm] | several | - | - | -
Ornithine transport via diffusion (extracellular to periplasm) | Ornithine [extracellular space] ⇌ Ornithine [periplasm] | several | - | - | -
Phosphate transport via diffusion (extracellular to periplasm) | Phosphate [extracellular space] ⇌ Phosphate [periplasm] | several | - | WP_008192700.1 | -
Propionate transport via diffusion | Propionate (n-C3:0) [extracellular space] ⇌ Propionate (n-C3:0) [periplasm] | several | - | WP_008192700.1 | -
3-phenylpropionate transport via diffusion (extracellular to periplasm) | Phenylpropanoate [extracellular space] ⇌ Phenylpropanoate [periplasm] | several | - | - | -
L-Prolinylglycine transport via diffusion (extracellular to periplasm) | L-Prolinylglycine [extracellular space] ⇌ L-Prolinylglycine [periplasm] | several | - | - | -
Putrescine transport via diffusion (extracellular to periplasm) | Putrescine [extracellular space] ⇌ Putrescine [periplasm] | several | - | - | -
Pyruvate transport via diffusion (extracellular to periplasm) | Pyruvate [extracellular space] ⇌ Pyruvate [periplasm] | several | - | WP_008192700.1 | -
Raffinose transport transport via diffusion extracellular to periplasm | Raffinose [extracellular space] ⇌ Raffinose [periplasm] | several | - | WP_008195196.1 or WP_008197054.1 | -
Ribose transport via diffusion (extracellular to periplasm) | D-Ribose [extracellular space] ⇌ D-Ribose [periplasm] | several | - | - | -
Sulfate transport via diffusion (extracellular to periplasm) | Sulfate [extracellular space] ⇌ Sulfate [periplasm] | several | - | WP_008192700.1 | -
Spermidine transport via diffusion (extracellular to periplasm) | Spermidine [extracellular space] ⇌ Spermidine [periplasm] | several | - | - | -
Sulfoaceate transport via diffusion (extracellular to periplasm) | Sulfoacetate [extracellular space] ⇌ Sulfoacetate [periplasm] | several | - | WP_008192700.1 | -
D Tagatose transport via diffusion extracellular to periplasm | D-Tagatose [extracellular space] ⇌ D-Tagatose [periplasm] | several | - | WP_008195196.1 | -
D-tartrate transport via diffusion (extracellular to periplasm) | D-tartrate [extracellular space] ⇌ D-tartrate [periplasm] | several | - | - | -
Taurine transport via diffusion (extracellular to periplasm) | Taurine [extracellular space] ⇌ Taurine [periplasm] | several | - | WP_008192700.1 | -
Tetrathionate transport via diffusion extracellular to periplasm | Tetrathionate [extracellular space] ⇌ Tetrathionate [periplasm] | several | - | WP_008195196.1 | -
Thiosulfate transport via diffusion (extracellular to periplasm) | Thiosulfate [extracellular space] ⇌ Thiosulfate [periplasm] | several | - | WP_008192700.1 | -
L-valine transport via diffusion (extracellular to periplasm) | L-Valine [extracellular space] ⇌ L-Valine [periplasm] | several | - | WP_008192700.1 | -
D-xylose transport via diffusion (extracellular to periplasm) | D-Xylose [extracellular space] ⇌ D-Xylose [periplasm] | several | - | - | -
Zinc (Zn+2) transport via diffusion (extracellular to periplasm) | Zinc [extracellular space] ⇌ Zinc [periplasm] | several | - | WP_008192700.1 | -

Genes: WP_008195196.1, WP_008197054.1, WP_008192700.1, WP_008188981.1, WP_008189386.1, WP_008190222.1

Subsystem: Transport, Outer Membrane Porin